Glyoxylate cycle in Acinetobacter pseudolwoffii

Class: Carbohydrate metabolism. Proteins placed by automatic annotation (unreviewed entries).

Sub-pathway: (S)-malate from isocitrate
Step 2 of 2: malate synthase (EC 2.3.3.9). Genes: glcB (F906_00978, N9M3S3)
  glyoxylate + acetyl-CoA + H2O = (S)-malate + CoA + H(+) [RHEA:18181]
